Pathway: Aminobenzoate degradation - Streptomyces gilvosporeus
KEGG pathway sgv00627
Organism: Streptomyces gilvosporeus (Prokaryotes > Bacteria > Actinomycetota > Streptomyces)
Genes are placed on KEGG's reference pathway by orthology. The organism may not use every step.
Class: Metabolism > Xenobiotics biodegradation and metabolism

Reactions
* Anthranilate => Anthraniloyl-CoA. ATP + Anthranilate + CoA <=> AMP + Diphosphate + Anthraniloyl-CoA (R00982, EC 6.2.1.32). Catalysed by 2-aminobenzoate-CoA ligase: B1H19_30390.
* Anthraniloyl-CoA => 2-Amino-5-oxocyclohex-1-enecarbonyl-CoA. Anthraniloyl-CoA + Oxygen + 2 NADH + 2 H+ <=> 2-Amino-5-oxocyclohex-1-enecarbonyl-CoA + H2O + 2 NAD+ (R03998, EC 1.14.13.40). Catalysed by anthraniloyl-CoA monooxygenase: B1H19_30360.
* Anthraniloyl-CoA => 2-Amino-5-oxocyclohex-1-enecarbonyl-CoA. Anthraniloyl-CoA + Oxygen + 2 NADPH + 2 H+ <=> 2-Amino-5-oxocyclohex-1-enecarbonyl-CoA + H2O + 2 NADP+ (R03999, EC 1.14.13.40). Catalysed by anthraniloyl-CoA monooxygenase: B1H19_30360.
* Benzoyl phosphate => Benzoate. Benzoyl phosphate + H2O <=> Benzoate + Orthophosphate (R01421, EC 3.6.1.7). Catalysed by acylphosphatase: B1H19_28555.
* 4-Hydroxyphenylglyoxylate => 4-Hydroxybenzaldehyde. 4-Hydroxyphenylglyoxylate <=> 4-Hydroxybenzaldehyde + CO2 (R02672, EC 4.1.1.7). Catalysed by benzoylformate decarboxylase: B1H19_33345.
* Parathion => Paraoxon. Parathion + [Reduced NADPH---hemoprotein reductase] + Oxygen <=> Paraoxon + [Oxidized NADPH---hemoprotein reductase] + Sulfur + H2O (R05259, EC 1.14.14.1). Catalysed by cytochrome P450 / NADPH-cytochrome P450 reductase: B1H19_34845.
* alpha-Oxo-benzeneacetic acid => Benzaldehyde. alpha-Oxo-benzeneacetic acid <=> Benzaldehyde + CO2 (R01764, EC 4.1.1.7). Catalysed by benzoylformate decarboxylase: B1H19_33345.
* Phenol => 4-Hydroxybenzoate. 4-Hydroxybenzoate <=> Phenol + CO2 (R01238, EC 4.1.1.61). Catalysed by flavin prenyltransferase: B1H19_19445.
* Crotonoyl-CoA => (S)-3-Hydroxybutanoyl-CoA. (S)-3-Hydroxybutanoyl-CoA <=> Crotonoyl-CoA + H2O (R03026, EC 4.2.1.17). Catalysed by enoyl-CoA hydratase: B1H19_27875.
* Benzonitrile => Benzamide. Benzonitrile + H2O <=> Benzamide (R05596, EC 4.2.1.84). Catalysed by nitrile hydratase subunit alpha: B1H19_12140.
* Benzamide => Benzoate. Benzamide + H2O <=> Benzoate + Ammonia (R05590, EC 3.5.1.4). Catalysed by amidase: B1H19_04725, B1H19_22500, B1H19_32185, B1H19_34155, B1H19_08880, B1H19_10510, B1H19_08415.
